Organism: Rhodovulum imhoffii. Proteins placed by automatic annotation (unreviewed entries).

Sub-pathway: 2-oxobutanoate from L-threonine
Step 1 of 1: threonine ammonia-lyase (EC 4.3.1.19). Genes: ilvA (C8N32_10927, A0A2T5BRI9)
  L-threonine = 2-oxobutanoate + NH4(+) [RHEA:22108]

Sub-pathway: 2-oxobutanoate from pyruvate
Step 1 of 3: (R)-citramalate synthase (EC 2.3.3.21). Genes: C8N32_10552 (A0A2T5BTC2)
  pyruvate + acetyl-CoA + H2O = (3R)-citramalate + CoA + H(+) [RHEA:19045]

Sub-pathway: L-isoleucine from 2-oxobutanoate
Step 1 of 4: acetolactate synthase (EC 2.2.1.6). Genes: C8N32_101140 (A0A2T5BWD3), C8N32_101139 (A0A2T5BWE1)
  2 pyruvate + H(+) = (2S)-2-acetolactate + CO2 [RHEA:25249]
Step 2 of 4: ketol-acid reductoisomerase (NADP(+)) (EC 1.1.1.86); ketol-acid reductoisomerase [NAD(P)(+)] (EC 1.1.1.383). Genes: ilvC (C8N32_11214, A0A2T5BQW6)
  (2R)-2,3-dihydroxy-3-methylbutanoate + NADP(+) = (2S)-2-acetolactate + NADPH + H(+) [RHEA:22068]
  (2R,3R)-2,3-dihydroxy-3-methylpentanoate + NADP(+) = (S)-2-ethyl-2-hydroxy-3-oxobutanoate + NADPH + H(+) [RHEA:13493]
Step 3 of 4: dihydroxy-acid dehydratase (EC 4.2.1.9). Genes: ilvD (C8N32_108109, A0A2T5BS63)
  (2R,3R)-2,3-dihydroxy-3-methylpentanoate = (S)-3-methyl-2-oxopentanoate + H2O [RHEA:27694]
  (2R)-2,3-dihydroxy-3-methylbutanoate = 3-methyl-2-oxobutanoate + H2O [RHEA:24809]
Step 4 of 4: branched-chain-amino-acid transaminase (EC 2.6.1.42). Genes: ilvE (C8N32_12215, A0A2T5BP82)
  L-isoleucine + 2-oxoglutarate = (S)-3-methyl-2-oxopentanoate + L-glutamate [RHEA:24801]
  L-leucine + 2-oxoglutarate = 4-methyl-2-oxopentanoate + L-glutamate [RHEA:18321]
  L-valine + 2-oxoglutarate = 3-methyl-2-oxobutanoate + L-glutamate [RHEA:24813]

Pathway: L-isoleucine biosynthesis (amino-acid biosynthesis) in Rhodovulum imhoffii.
